Organism: Clostridium manihotivorum. Proteins placed by automatic annotation (unreviewed entries).

Sub-pathway: UMP from uracil
Step 1 of 1: uracil phosphoribosyltransferase (EC 2.4.2.9). Genes: upp (C1I91_07105, A0A410DQP5)
  UMP + diphosphate = 5-phospho-alpha-D-ribose 1-diphosphate + uracil [RHEA:13017]

Sub-pathway: UMP from uridine
Step 1 of 1: uridine/cytidine kinase (EC 2.7.1.48). Genes: udk (C1I91_20105, A0A3R5R0F0)
  uridine + ATP = UMP + ADP + H(+) [RHEA:16825]
  cytidine + ATP = CMP + ADP + H(+) [RHEA:24674]

Pathway: UMP biosynthesis via salvage pathway (pyrimidine metabolism) in Clostridium manihotivorum.
